Lipids in Anaerobranca californiensis DSM 14826
Subsystem of EMBL GEMs Anaerobranca californiensis DSM 14826, a genome-scale metabolic model of Anaerobranca californiensis DSM 14826. It holds 5 reactions and 1 gene.
The model file names no subsystems; reactions are grouped by the subsystem or pathway that their identifiers have in BiGG, VMH, KEGG or MetaCyc, so a group may be only a fragment of its pathway.

- Acetyl-CoA + Decanoyl CoA <-> 3-Oxododecanoyl-CoA + CoA in the cytosol. Acetyl CoA C acyltransferase  decanoyl CoA (EC 2.3.1.16), no gene assigned.
- Acetyl-CoA + Dodecanoyl CoA n C120CoA <-> 3-Oxotetradecanoyl-CoA + CoA in the cytosol. Acetyl CoA C acyltransferase  dodecanoyl CoA, no gene assigned.
- O2 + 2 2-Methylbutanoyl-CoA -> 2 H2O + 2 Trans-2-Methylbut-2-enoyl-CoA in the cytosol. Acyl CoA dehydrogenase  2 methylbutnoyl CoA (EC 1.3.99.2), encoded by WP_072907165.1.
- NAD+ + Decanoyl CoA <-> Trans-Dec-2-enoyl-CoA + H+ + NADH in the cytosol. Acyl CoA dehydrogenase  decanoyl CoA (EC 1.1.1, 1.3.99.3), encoded by WP_072907165.1.
- NAD+ + Dodecanoyl CoA n C120CoA <-> H+ + NADH + Trans Dodec 2 enoyl CoA in the cytosol. Acyl CoA dehydrogenase  dodecanoyl CoA, encoded by WP_072907165.1.